MapMan bin: RNA biosynthesis > RNA polymerase II-dependent transcription > transcription co-activation > SAGA complex > HAT histone acetyltransferase module > component SGF29
Species: Allium sativum
Database: MapMan bin assignment (PLAZA 5.0)
Identifier: 15.3.4.3.1.4
Parent bin: RNA biosynthesis > RNA polymerase II-dependent transcription > transcription co-activation > SAGA complex > HAT histone acetyltransferase module

Genes assigned to this bin (1):
- Asa3G03761
